283686.18 (emmamglass/ProbioticsAndWomensHealth): Lysine biosynthesis
Organism: Kosakonia radicincitans
14 reactions and 29 genes.
The model file names no subsystems; reactions are grouped by the subsystem or pathway that their identifiers have in BiGG, VMH, KEGG or MetaCyc, so a group may be only a fragment of its pathway.
Identifiers like sds:SDEG_0384 are KEGG genes, often of other species, which seem to stand in for this genome's matching genes.

1. N-Succinyl-LL-2,6-diaminoheptanedioate amidohydrolase (rxn01973_c), EC 3.5.1.18
   N-Succinyl-L-2,6-diaminopimelate + H2O <=> LL-2,6-Diaminopimelate + Succinate  (cytosol)
   Genes: sds:SDEG_0384 or krd:A3780_16870

2. DAPE (rxn27789_c), EC 5.1.1.7
   LL-2,6-Diaminopimelate <=> meso-2,6-Diaminopimelate  (cytosol)
   Genes: krd:A3780_25630

3. Udp-N-Acetylmuramoyl-L-Alanyl-D-Glutamate:(L)-Meso-2,6-Diaminoheptanedioate Gamma-Ligase (Adp-Forming) (rxn02011_c), EC 6.3.2.13
   meso-2,6-Diaminopimelate + ATP + UDP-N-acetylmuramoyl-L-alanyl-D-glutamate => UDP-N-acetylmuramoyl-L-alanyl-D-gamma-glutamyl-meso-2-6-diaminopimelate + ADP + Phosphate + H+  (cytosol)
   Genes: krd:A3780_02690

4. UDP-N-acetylmuramoyl-L-alanyl-D-glutamyl-meso-2,6-diaminopimeloyl-D-alanyl-D-alanine synthetase (rxn13914_c), EC 6.3.2.10, 6.3.2.15
   Ala-Ala + UDP-N-acetylmuramoyl-L-alanyl-D-gamma-glutamyl-meso-2-6-diaminopimelate + ATP <=> UDP-N-acetylmuramoyl-L-alanyl-D-glutamyl-6-carboxy-L-lysyl-D-alanyl- D-alanine + ADP + Phosphate + H+  (cytosol)
   Genes: krd:A3780_02695 or mmc:Mmcs_4665 or kim:G3T16_04170 or hmo:HM1_1592 or halk:CUU95_12670

5. DAP-decarboxylase (rxn27788_c), EC 4.1.1.20
   H+ + meso-2,6-Diaminopimelate => L-Lysine + CO2  (cytosol)
   Genes: krd:A3780_19520 or barn:D1092_01045 or krd:A3780_01555

6. Ll-Dap Aminotransferase (rxn24414_c), EC 2.6.1.83
   2-Oxoglutarate + LL-2,6-Diaminopimelate => H2O + L-Glutamate + H+ + tetrahydrodipicolinate  (cytosol)
   Genes: mmh:Mmah_1388

7. 2-Aminoadipic Aminotransferase (rxn17384_c), EC 2.6.1.39
   L-2-Aminoadipate + 2-Oxoglutarate <=> 2-Oxoadipate + L-Glutamate  (cytosol)
   Genes: obg:Verru16b_03350 or mas:Mahau_2250 or ctm:Cabther_A1999 or sti:Sthe_2225 or dmi:Desmer_3639 or dfg:B0537_08970 or pft:JBW_04222 or hhl:Halha_1641 or rhz:RHPLAN_47570

8. N-Succinyl-L-2,6-Diaminoheptanedioate:2-Oxoglutarate Amino-Transferase (rxn03087_c), EC 2.6.1.17
   2-Oxoglutarate + N-Succinyl-L-2,6-diaminopimelate <=> N-Succinyl-L-2-amino-6-oxopimelate + L-Glutamate  (cytosol)
   Genes: krd:A3780_22860

9. Succinyl-Coa:2,3,4,5-Tetrahydropyridine-2,6-Dicarboxylate N-Succinyltransferase (rxn03031_c), EC 2.3.1.117
   H2O + Succinyl-CoA + tetrahydrodipicolinate <=> N-Succinyl-L-2-amino-6-oxopimelate + CoA  (cytosol)
   Genes: krd:A3780_03050 or slau:SLA_1436

10. Acetyl-CoA:L-2,3,4,5-tetrahydrodipicolinate N2-acetyltransferase (rxn03030_c), EC 2.3.1.89
   tetrahydrodipicolinate + H2O + Acetyl-CoA <=> L-2-Acetamido-6-oxopimelate + CoA  (cytosol)
   Genes: wei:EQG49_11605

11. (S)-2,3,4,5-tetrahydropyridine-2,6-dicarboxylate:NAD(P)+ oxidoreductase (rxn27816_c), EC 1.3.1.26
   NAD + tetrahydrodipicolinate <=> Dihydrodipicolinate + NADH + H+  (cytosol)
   Genes: krd:A3780_02460

12. (S)-2,3,4,5-tetrahydropyridine-2,6-dicarboxylate:NAD(P)+ oxidoreductase (rxn27815_c), EC 1.3.1.26
   NADP + tetrahydrodipicolinate <=> NADPH + H+ + Dihydrodipicolinate  (cytosol)
   Genes: krd:A3780_02460

13. Homocitrate Synthase (rxn30391_c), EC 2.3.3.14, 4.1.3.21
   H2O + Acetyl-CoA + 2-Oxoglutarate => Homocitrate + CoA + H+  (cytosol)
   Genes: krd:A3780_10680

14. LysW-gamma-L-alpha-aminoadipate 6-semialdehyde:NADP+ 6-oxidoreductase (phosphorylating) (rxn16619_c), EC 1.2.1.-, 1.2.1.ag
   C-terminal-L-glutamyl-gamma-L-alpha-aminoadipate 6-phosphate(4-) + NADPH + H+ <=> C-terminal-L-glutamyl-gamma-L-alpha-aminoadipate semialdehyde(2-) + NADP + Phosphate  (cytosol)
   Genes: ase:ACPL_7490